16S rRNA modification in Viridibacillus JNUCC-6

Genome GCF_015159555.1 (Bacilli); 11 of 16 orthologous groups present.

- RsmA, 16S rRNA A1518 and A1519 N6-dimethyltransferase RsmA/KsgA/DIM1 (COG0030; EC 2.1.1.182): JNUCC6_RS11805 (WP_193737503.1, 279 aa), JNUCC6_RS14345 (WP_193737861.1, 293 aa)
  adenosine(1518)/adenosine(1519) in 16S rRNA + 4 S-adenosyl-L-methionine = N(6)-dimethyladenosine(1518)/N(6)-dimethyladenosine(1519) in 16S rRNA + 4 S-adenosyl-L-homocysteine + 4 H(+)
- RsmB, 16S rRNA C967 or C1407 C5-methylase, RsmB/RsmF family (COG0144; EC 2.1.1.176): JNUCC6_RS19710 (WP_193738685.1, 455 aa)
  cytidine(967) in 16S rRNA + S-adenosyl-L-methionine = 5-methylcytidine(967) in 16S rRNA + S-adenosyl-L-homocysteine + H(+)
- RsmC, 16S rRNA G1207 or 23S rRNA G1835 methylase RsmC/RlmG (COG2813; EC 2.1.1.172;EC 2.1.1.174): JNUCC6_RS15355 (WP_053418533.1, 199 aa)
  guanosine(1207) in 16S rRNA + S-adenosyl-L-methionine = N(2)-methylguanosine(1207) in 16S rRNA + S-adenosyl-L-homocysteine + H(+); guanosine(1835) in 23S rRNA + S-adenosyl-L-methionine = N(2)-methylguanosine(1835) in 23S rRNA + S-adenosyl-L-homocysteine + H(+)
- RsmD, 16S rRNA G966 N2-methylase RsmD (COG0742; EC 2.1.1.171): JNUCC6_RS19410 (WP_193738641.1, 191 aa)
  guanosine(966) in 16S rRNA + S-adenosyl-L-methionine = N(2)-methylguanosine(966) in 16S rRNA + S-adenosyl-L-homocysteine + H(+)
- RsmE, 16S rRNA U1498 N3-methylase RsmE (COG1385; EC 2.1.1.193): JNUCC6_RS08385 (WP_193740511.1, 245 aa)
  uridine(1498) in 16S rRNA + S-adenosyl-L-methionine = N(3)-methyluridine(1498) in 16S rRNA + S-adenosyl-L-homocysteine + H(+)
- RsmG, 16S rRNA G527 N7-methylase RsmG (COG0357; EC 2.1.1.170): JNUCC6_RS14640 (WP_053418419.1, 238 aa)
  guanosine(527) in 16S rRNA + S-adenosyl-L-methionine = N(7)-methylguanosine(527) in 16S rRNA + S-adenosyl-L-homocysteine
- RmsH, 16S rRNA C1402 N4-methylase RsmH (COG0275; EC 2.1.1.199): JNUCC6_RS19490 (WP_193738652.1, 315 aa)
  cytidine(1402) in 16S rRNA + S-adenosyl-L-methionine = N(4)-methylcytidine(1402) in 16S rRNA + S-adenosyl-L-homocysteine + H(+)
- RsmI, 16S rRNA C1402 (ribose-2'-O) methylase RsmI (COG0313; EC 2.1.1.198): JNUCC6_RS14375 (WP_193737866.1, 290 aa)
  cytidine(1402) in 16S rRNA + S-adenosyl-L-methionine = 2'-O-methylcytidine(1402) in 16S rRNA + S-adenosyl-L-homocysteine + H(+)
- RimM, 16S rRNA maturation factor RimM (COG0806): JNUCC6_RS19840 (WP_193738700.1, 171 aa)
- RsuA, 16S rRNA U516 or 23S rRNA U2605 pseudouridylate synthase RsuA (COG1187; EC 5.4.99.19): JNUCC6_RS09995 (WP_193740757.1, 235 aa), JNUCC6_RS15145 (WP_193737976.1, 234 aa), JNUCC6_RS20860 (WP_038190931.1, 243 aa)
  uridine(516) in 16S rRNA = pseudouridine(516) in 16S rRNA
- YbeY, 16S rRNA maturation RNase YbeY (COG0319): JNUCC6_RS08265 (WP_193740495.1, 162 aa)
Not found in this genome: IMP4 (COG2136), Nop10 (COG2260), Tsr3 (COG2042), GAR1 (COG3277), RlmE (COG0293)
